A KEGG organism pathway
Organism: Haloferax mediterranei (Prokaryotes > Archaea > Methanobacteriota > Haloferax)
Projected from a reference pathway through KEGG orthologs, so not all of it need apply to this organism.

Reactions
Phosphatidylserine => Phosphatidylethanolamine. Phosphatidylserine <=> Phosphatidylethanolamine + CO2 (R02055, EC 4.1.1.65). Catalysed by phosphatidylserine decarboxylase: psd (HFX_0155).
sn-Glycero-3-phosphocholine => sn-Glycerol 3-phosphate + Choline. sn-Glycero-3-phosphocholine + H2O <=> Choline + sn-Glycerol 3-phosphate (R01030, EC 3.1.4.46). Catalysed by glycerophosphoryl diester phosphodiesterase: ugpQ (HFX_2480), glpQ1 (HFX_6328).
Glycerone phosphate => sn-Glycerol 1-phosphate. sn-Glycerol 1-phosphate + NAD+ <=> Glycerone phosphate + NADH + H+ (R05679, EC 1.1.1.261). Catalysed by glycerol-1-phosphate dehydrogenase [NAD(P)+]: gldA (HFX_0792).
sn-Glycerol 1-phosphate => 3-(O-Geranylgeranyl)-sn-glycerol 1-phosphate. Geranylgeranyl diphosphate + sn-Glycerol 1-phosphate <=> Diphosphate + 3-(O-Geranylgeranyl)-sn-glycerol 1-phosphate (R04158, EC 2.5.1.41). Catalysed by phosphoglycerol geranylgeranyltransferase: HFX_0542, HFX_0642.
3-(O-Geranylgeranyl)-sn-glycerol 1-phosphate => 2,3-Bis-(O-geranylgeranyl)-sn-glycerol 1-phosphate. Geranylgeranyl diphosphate + 3-(O-Geranylgeranyl)-sn-glycerol 1-phosphate <=> Diphosphate + 2,3-Bis-(O-geranylgeranyl)-sn-glycerol 1-phosphate (R04520, EC 2.5.1.42). Catalysed by geranylgeranylglycerol-phosphate geranylgeranyltransferase: ubiA (HFX_1501).
2,3-Bis-(O-geranylgeranyl)-sn-glycerol 1-phosphate => CDP-2,3-bis-(O-geranylgeranyl)-sn-glycerol. CTP + 2,3-Bis-(O-geranylgeranyl)-sn-glycerol 1-phosphate <=> Diphosphate + CDP-2,3-bis-(O-geranylgeranyl)-sn-glycerol (R08966, EC 2.7.7.67). Catalysed by CDP-2,3-bis-(O-geranylgeranyl)-sn-glycerol synthase: cdsA (HFX_0317).
CDP-2,3-bis-(O-geranylgeranyl)-sn-glycerol => 2,3-Bis-(O-geranylgeranyl)-sn-glycero-1-phospho-L-serine. CDP-2,3-bis-(O-geranylgeranyl)-sn-glycerol + L-Serine <=> CMP + 2,3-Bis-(O-geranylgeranyl)-sn-glycero-1-phospho-L-serine (R10255, EC 2.7.8.38). Catalysed by archaetidylserine synthase: pssA (HFX_1155).
2,3-Bis-(O-geranylgeranyl)-sn-glycerol 1-phosphate => 2,3-Bis-(O-phytanyl)-sn-glycerol 1-phosphate. 2,3-Bis-(O-phytanyl)-sn-glycerol 1-phosphate + 8 NAD+ <=> 2,3-Bis-(O-geranylgeranyl)-sn-glycerol 1-phosphate + 8 NADH + 8 H+ (R10325, EC 1.3.1.101). Catalysed by digeranylgeranylglycerophospholipid reductase: fixC (HFX_1905).
2,3-Bis-(O-geranylgeranyl)-sn-glycerol 1-phosphate => 2,3-Bis-(O-phytanyl)-sn-glycerol 1-phosphate. 2,3-Bis-(O-phytanyl)-sn-glycerol 1-phosphate + 8 NADP+ <=> 2,3-Bis-(O-geranylgeranyl)-sn-glycerol 1-phosphate + 8 NADPH + 8 H+ (R10326, EC 1.3.1.101). Catalysed by digeranylgeranylglycerophospholipid reductase: fixC.
2,3-Bis-(O-geranylgeranyl)-sn-glycerol 1-phosphate => 2,3-Bis-(O-phytanyl)-sn-glycerol 1-phosphate. 2,3-Bis-(O-phytanyl)-sn-glycerol 1-phosphate + Acceptor <=> 2,3-Bis-(O-geranylgeranyl)-sn-glycerol 1-phosphate + Reduced acceptor (R10331, EC 1.3.7.11). Catalysed by digeranylgeranylglycerophospholipid reductase: fixC.
Glycerone phosphate => sn-Glycerol 1-phosphate. sn-Glycerol 1-phosphate + NADP+ <=> Glycerone phosphate + NADPH + H+ (R05680, EC 1.1.1.261). Catalysed by glycerol-1-phosphate dehydrogenase [NAD(P)+]: gldA.
sn-Glycerol 3-phosphate <=> Glycerone phosphate. sn-Glycerol 3-phosphate + FAD <=> Glycerone phosphate + FADH2 (R00848, EC 1.1.5.3). Catalysed by glycerol-3-phosphate dehydrogenase: glpA (HFX_1599); glycerol-3-phosphate dehydrogenase subunit B: glpB (HFX_1600); glycerol-3-phosphate dehydrogenase subunit C: glpC (HFX_1601).
sn-Glycero-3-phosphoethanolamine => Ethanolamine + sn-Glycerol 3-phosphate. sn-Glycero-3-phosphoethanolamine + H2O <=> Ethanolamine + sn-Glycerol 3-phosphate (R01470, EC 3.1.4.46). Catalysed by glycerophosphoryl diester phosphodiesterase: ugpQ, glpQ1.
CDP-diacylglycerol => Phosphatidylglycerophosphate. CDP-diacylglycerol + sn-Glycerol 3-phosphate <=> CMP + Phosphatidylglycerophosphate (R01801, EC 2.7.8.5). Catalysed by CDP-diacylglycerol---glycerol-3-phosphate 3-phosphatidyltransferase: HFX_1145.

Name of this pathway: Glycerophospholipid metabolism - Haloferax mediterranei
KEGG pathway hme00564
Class: Metabolism > Lipid metabolism
